Organism: Medicago truncatula
Source: MapMan bin assignment (PLAZA 5.0)

Genes assigned to this bin (1):
- Medtr3g077420

MapMan bin: Chromatin organisation > post-translational histone modification > histone lysine methylation > JmjC group histone demethylase activities > histone demethylase (PKDM11)
Identifier: 12.3.3.8.7
Parent bin: Chromatin organisation > post-translational histone modification > histone lysine methylation > JmjC group histone demethylase activities
